NADH dehydrogenase in Marivirga tractuosa DSM 4126

Genome GCF_000183425.1 (Bacteroidota); 2 of 15 orthologous groups present.

- NuoL, Membrane H+-translocase/NADH:ubiquinone oxidoreductase subunit 5 (chain L)/Multisubunit Na+/H+ antiporter, MnhA subunit (COG1009; EC 7.1.1.2): FTRAC_RS13165 (WP_013454755.1, 762 aa), FTRAC_RS16945 (WP_013455509.1, 533 aa)
- NuoE, NADH:ubiquinone oxidoreductase 24 kD subunit (chain E) (COG1905; EC 7.1.1.2): FTRAC_RS05425 (WP_041649555.1, 84 aa)
Not found in this genome: NuoB (COG0377), NuoD (COG0649), NuoK (COG0713), NuoA (COG0838), NuoJ (COG0839), NuoC (COG0852), NuoH (COG1005), NuoN (COG1007), NuoM (COG1008), NuoG (COG1034), NuoI (COG1143), NuoF (COG1894), NDUFA12 (COG3761)
